Pathway: Carbapenem biosynthesis - Acetobacterium wieringae
KEGG pathway awi00332
Organism: Acetobacterium wieringae (Prokaryotes > Bacteria > Clostridia > Acetobacterium)
Derived from the reference map by orthology, which does not show that the pathway is active here.
Only part of this genome's gene assignments is listed here.
Class: Metabolism > Biosynthesis of other secondary metabolites

[Reactions]
- L-Glutamate => L-Glutamyl 5-phosphate. ATP + L-Glutamate <=> ADP + L-Glutamyl 5-phosphate (R00239, EC 2.7.2.11). Catalysed by glutamate 5-kinase: proB (CHL1_001737).
- L-Glutamyl 5-phosphate => L-Glutamate 5-semialdehyde. L-Glutamate 5-semialdehyde + Orthophosphate + NADP+ <=> L-Glutamyl 5-phosphate + NADPH + H+ (R03313, EC 1.2.1.41). Catalysed by glutamate-5-semialdehyde dehydrogenase: CHL1_000873.
